One subsystem of EMBL GEMs Lentibacillus amyloliquefaciens LAM0015, a genome-scale metabolic model of Lentibacillus amyloliquefaciens LAM0015: 6 reactions and 4 genes.
The model file names no subsystems; reactions are grouped by the subsystem or pathway that their identifiers have in BiGG, VMH, KEGG or MetaCyc, so a group may be only a fragment of its pathway.

reaction | equation | compartment | EC | gene rule | PMID
R R  butanediol dehydrogenase | Nicotinamide adenine dinucleotide + R R 2 3 Butanediol ⇌ H+ + Nicotinamide adenine dinucleotide - reduced + R Acetoin | cytosol | 1.1.1.4 | WP_068446694.1 | -
Acetoin dehydrogenase | Nicotinamide adenine dinucleotide + R Acetoin → H+ + Nicotinamide adenine dinucleotide - reduced + Diacetyl | cytosol | 1.1.1.303 | WP_068441644.1 | -
Acetoin dehydrogenase | Nicotinamide adenine dinucleotide phosphate + R Acetoin → H+ + Nicotinamide adenine dinucleotide phosphate - reduced + Diacetyl | cytosol | - | WP_068441644.1 | -
Butyrate kinase | ATP + Butyrate (n-C4:0) → ADP + Butanoyl phosphate | cytosol | 2.7.2.7 | - | -
Phosphate butyryltransferase | Butanoyl-CoA + Phosphate ⇌ Coenzyme A + Butanoyl phosphate | cytosol | 2.3.1.19 | WP_068446801.1 | -
HCO3 equilibration reaction | CO2 + H2O ⇌ H+ + Bicarbonate | cytosol | 4.2.1.1 | WP_068444867.1 (can also be spontaneous) | -

Genes: WP_068441644.1, WP_068446694.1, WP_068444867.1, WP_068446801.1

Subsystem: Butanoate metabolism